Organism: Homo sapiens

Components:
1. SPDEF (SAM pointed domain-containing Ets transcription factor, UniProt O95238)
2. MECOM (Histone-lysine N-methyltransferase MECOM, UniProt Q03112)

hu.MAP: huMAP3_06451.1
Evidence: machine learning method evidence used in automatic assertion (ECO:0008004)

Complex: Predicted complex MECOM-SPDEF
Complex Portal accession: CPX-15437